One subsystem of EMBL GEMs Marinomonas spartinae CECT 8886, a genome-scale metabolic model of Marinomonas spartinae CECT 8886: 13 reactions and 17 genes.
The model file names no subsystems; reactions are grouped by the subsystem or pathway that their identifiers have in BiGG, VMH, KEGG or MetaCyc, so a group may be only a fragment of its pathway.

1. Oxoglutarate dehydrogenase (dihydrolipoamide S-succinyltransferase), EC 2.3.1.61
   CoA + S Succinyldihydrolipoamide -> Succinyl-CoA + Dihydrolipoamide  (cytosol)
   Genes: WP_067016287.1

2. Succinyl-CoA synthetase (ADP-forming), EC 6.2.1.5
   ATP + CoA + Succinate <-> ADP + Phosphate + Succinyl-CoA  (cytosol)
   Genes: WP_067016291.1 and WP_067016293.1

3. Fumarase, EC 4.2.1.2
   Fumarate + H2O <-> L-Malate  (cytosol)
   Genes: WP_067013076.1 or WP_067018047.1

4. Malate dehydrogenase, EC 1.1.1.37
   L-Malate + NAD+ <-> H+ + NADH + Oxaloacetate  (cytosol)
   Genes: WP_067011857.1

5. Citrate synthase, EC 2.3.3.3
   Acetyl-CoA + H2O + Oxaloacetate -> Citrate + CoA + H+  (cytosol)
   Genes: WP_067016275.1

6. Aconitase, EC 4.2.1.3
   Citrate <-> Isocitrate  (cytosol)
   Genes: WP_067017934.1 or WP_067020887.1

7. Aconitase (half-reaction B, Isocitrate hydro-lyase), EC 4.2.1.3
   Cis-Aconitate + H2O <-> Isocitrate  (cytosol)
   Genes: WP_067017934.1 or WP_067020887.1

8. Isocitrate dehydrogenase (NADP), EC 1.1.1.42
   Isocitrate + NADP+ <-> 2-Oxoglutarate + CO2 + NADPH  (cytosol)
   Genes: WP_067013912.1

9. 2-Oxogluterate dehydrogenase, EC 2.3.1.61
   2-Oxoglutarate + CoA + NAD+ -> CO2 + NADH + Succinyl-CoA  (cytosol)
   Genes: WP_067016285.1 and WP_067016287.1 and WP_067016289.1

10. Aconitase (half-reaction A, Citrate hydro-lyase), EC 4.2.1.3
   Citrate <-> Cis-Aconitate + H2O  (cytosol)
   Genes: WP_067017934.1 or WP_067020887.1

11. Malate dehydrogenase (ubiquinone 8 as acceptor)
   L-Malate + Ubiquinone-8 -> Oxaloacetate + Ubiquinol-8  (cytosol)
   Genes: WP_067020933.1

12. Malate dehydrogenase (menaquinone 8 as acceptor)
   L-Malate + Menaquinone 8 -> Menaquinol 8 + Oxaloacetate  (cytosol)
   Genes: WP_067020933.1

13. Succinate dehydrogenase, EC 1.3.5.1
   FADH2 + Fumarate -> FAD + Succinate  (cytosol)
   Genes: WP_067016277.1 and WP_067016279.1 and WP_067016281.1 and WP_067016283.1

Genes: WP_067017934.1, WP_067020887.1, WP_067016287.1, WP_067016285.1, WP_067016289.1, WP_067016275.1, WP_067013076.1, WP_067018047.1, WP_067013912.1, WP_067011857.1, WP_067020933.1, WP_067016277.1, WP_067016279.1, WP_067016281.1, WP_067016283.1, WP_067016291.1, WP_067016293.1

Subsystem: Citric Acid Cycle